Organism: Glycine max
Source: MapMan bin assignment (PLAZA 5.0)

Genes assigned to this bin (3):
- LOC100305659 (SLC5-6-like solute-binding domain-containing protein)
- LOC100526857 (SLC5-6-like solute-binding domain-containing protein)
- LOC100791548 (amino acid transporter AVT3B)

MapMan bin: Solute transport > carrier-mediated transport > APC superfamily > AAAP family > amino acid transporter (ANT)
Identifier: 24.2.3.4.4
Parent bin: Solute transport > carrier-mediated transport > APC superfamily > AAAP family
